Organism: Oryza longistaminata

Inferred computationally, by protein orthology, from the curated rice pathway; names of forms and residue numbers follow that pathway's proteins.

Steps:

1. Glycine hydroxymethyltransferase
Inputs: L-Ser + THF
Outputs: 5,10-methylene-THF + Gly + H2O
Compartment: cytosol
Enzyme or catalyst: SHMT [mitochondrial matrix], glycine hydroxymethyltransferase activity (EC 2.1.2.1)
Where:
  L-Ser = L-serine zwitterion
  THF = (6S)-5,6,7,8-tetrahydrofolate(2-)
  5,10-methylene-THF = (6R)-5,10-methylenetetrahydrofolic acid
  Gly = glycine zwitterion
  SHMT = any of KN540728.1_FG004, KN538836.1_FG006
Follows, from another pathway: dihydrofolate reductase
Leads on, in another pathway, to: folylpolyglutamate synthetase; Formate--tetrahydrofolate ligase; a 5,10-methylene-tetrahydrofolate+L-glutamate+ATP->a 5,10-methylene-tetrahydrofolate+phosphate+ADP

Genes (2): KN538836.1_FG006, KN540728.1_FG004

Name of the pathway: Glycine biosynthesis I
Plant Reactome R-OLO-1119311; GO: glycine biosynthetic process (GO:0006545)

Part of: Amino acid biosynthesis